EIF5A hypusination in Origma solitaria

Class: Protein modification. Proteins placed by automatic annotation (unreviewed entries).

Member: deoxyhypusine monooxygenase (EC 1.14.99.29). Genes: Dohh (ORISOL_R11099, A0A7K6D324)
  [eIF5A protein]-deoxyhypusine + AH2 + O2 = [eIF5A protein]-hypusine + A + H2O [RHEA:14101]
